EMBL GEMs Bartonella rattimassiliensis 15908: Transport, extracellular
Organism: Bartonella rattimassiliensis 15908
23 reactions and 10 genes.
The model file names no subsystems; reactions are grouped by the subsystem or pathway that their identifiers have in BiGG, VMH, KEGG or MetaCyc, so a group may be only a fragment of its pathway.

- Acetaldehyde [extracellular space] <=> Acetaldehyde [cytosol]. Acetaldehyde reversible transport, spontaneous (no gene).
- 2-Oxoglutarate [extracellular space] + H+ [extracellular space] <=> 2-Oxoglutarate [cytosol] + H+ [cytosol]. 2 oxoglutarate reversible transport via symport, encoded by WP_007347808.1.
- L-Alanine [extracellular space] + H+ [extracellular space] <=> L-Alanine [cytosol] + H+ [cytosol]. L alanine reversible transport via proton symport, encoded by WP_007347511.1.
- D Arabinose [extracellular space] <=> D Arabinose [cytosol]. D arabinose reversible transport, no gene assigned.
- L-Arginine [extracellular space] <=> L-Arginine [cytosol]. ARGtiDF, no gene assigned.
- Butyrate (n-C4:0) [extracellular space] + H+ [extracellular space] <=> Butyrate (n-C4:0) [cytosol] + H+ [cytosol]. Butyrate transport via proton symport, reversible, no gene assigned.
- Benzoate [extracellular space] <=> Benzoate [cytosol]. Benzoate transport (diffusion), spontaneous (no gene).
- Choline [extracellular space] + H+ [extracellular space] <=> Choline [cytosol] + H+ [cytosol]. Choline transport via proton symport, no gene assigned.
- CO2 [extracellular space] <=> CO2 [cytosol]. CO2 transporter via diffusion, spontaneous (no gene).
- Glycolate [extracellular space] + H+ [extracellular space] <=> Glycolate [cytosol] + H+ [cytosol]. Glycolate transport via proton symport, reversible, no gene assigned.
- Glycine [extracellular space] + H+ [extracellular space] <=> Glycine [cytosol] + H+ [cytosol]. Glycine reversible transport via proton symport, encoded by WP_007347511.1.
- H2O [extracellular space] <=> H2O [cytosol]. H2O transport via diffusion, spontaneous (no gene).
- Hydrogen sulfide [extracellular space] <=> Hydrogen sulfide [cytosol]. H2St, spontaneous (no gene).
- H+ [extracellular space] + Potassium [extracellular space] => H+ [cytosol] + Potassium [cytosol]. Potassium reversible transport  via proton symport, encoded by WP_007347012.1.
- H+ [extracellular space] + L-Lactate [extracellular space] <=> H+ [cytosol] + L-Lactate [cytosol]. L lactate reversible transport via proton symport, no gene assigned.
- Methanol [extracellular space] <=> Methanol [cytosol]. Methanol diffusion, no gene assigned.
- Sodium [cytosol] + H+ [extracellular space] => H+ [cytosol] + Sodium [extracellular space]. Sodium proton antiporter  HNA is 11, encoded by WP_007346559.1 or WP_007346561.1 or WP_007346563.1 or WP_007346564.1 or WP_007346899.1.
- Ammonium [extracellular space] <=> Ammonium [cytosol]. Ammonia reversible transport, spontaneous (no gene).
- O2 [extracellular space] <=> O2 [cytosol]. O2 transport  diffusion, spontaneous (no gene).
- H+ [extracellular space] + L-Proline [extracellular space] <=> H+ [cytosol] + L-Proline [cytosol]. L proline reversible transport via proton symport, encoded by WP_007346861.1.
- 2 Sodium [extracellular space] + Sulfate [extracellular space] => 2 Sodium [cytosol] + Sulfate [cytosol]. SO4t4 2, encoded by WP_007346901.1.
- Spermidine [cytosol] + H+ [extracellular space] => H+ [cytosol] + Spermidine [extracellular space]. Spermidine transport out via proton antiport, no gene assigned.
- Uracil [extracellular space] <=> Uracil [cytosol]. Uracil transport via facilated diffusion, no gene assigned.

Genes: WP_007347808.1, WP_007347511.1, WP_007347012.1, WP_007346559.1, WP_007346561.1, WP_007346563.1, WP_007346564.1, WP_007346899.1, WP_007346861.1, WP_007346901.1